A KEGG organism pathway
Organism: Candidatus Bandiella euplotis (Prokaryotes > Bacteria > Alphaproteobacteria > Bandiella)
The steps and any description are KEGG's general ones. This genome's genes are matched to them by orthology.
Only part of this genome's gene assignments is listed here.

Reaction sequence 1 (genes listed for only part of it)
1. GTP => 2,5-Diamino-6-(5-phospho-D-ribosylamino)pyrimidin-4(3H)-one. GTP + 4 H2O <=> Formate + 2,5-Diamino-6-(5-phospho-D-ribosylamino)pyrimidin-4(3H)-one + 2 Orthophosphate (R00425, EC 3.5.4.25). Catalysed by GTP cyclohydrolase II: Bandiella_01055.
2. 2,5-Diamino-6-(5-phospho-D-ribosylamino)pyrimidin-4(3H)-one => 5-Amino-6-(5'-phosphoribosylamino)uracil. 2,5-Diamino-6-(5-phospho-D-ribosylamino)pyrimidin-4(3H)-one + H2O <=> 5-Amino-6-(5'-phosphoribosylamino)uracil + Ammonia (R03459, EC 3.5.4.26). Catalysed by diaminohydroxyphosphoribosylaminopyrimidine deaminase / 5-amino-6-(5-phosphoribosylamino)uracil reductase: Bandiella_01214.
3. 5-Amino-6-(5'-phosphoribosylamino)uracil => 5-Amino-6-(5'-phospho-D-ribitylamino)uracil. 5-Amino-6-(5'-phospho-D-ribitylamino)uracil + NADP+ <=> 5-Amino-6-(5'-phosphoribosylamino)uracil + NADPH + H+ (R03458, EC 1.1.1.193). Catalysed by diaminohydroxyphosphoribosylaminopyrimidine deaminase / 5-amino-6-(5-phosphoribosylamino)uracil reductase: Bandiella_01214.
4. 5-Amino-6-(5'-phospho-D-ribitylamino)uracil => 5-Amino-6-(1-D-ribitylamino)uracil. Reaction R07280.
5. New starting compound: D-Ribulose 5-phosphate => L-3,4-Dihydroxybutan-2-one 4-phosphate. D-Ribulose 5-phosphate <=> L-3,4-Dihydroxybutan-2-one 4-phosphate + Formate (R07281, EC 4.1.99.12). Catalysed by 3,4-dihydroxy 2-butanone 4-phosphate synthase: Bandiella_00536.
6. 5-Amino-6-(1-D-ribitylamino)uracil + L-3,4-Dihydroxybutan-2-one 4-phosphate => 6,7-Dimethyl-8-(D-ribityl)lumazine. 5-Amino-6-(1-D-ribitylamino)uracil + L-3,4-Dihydroxybutan-2-one 4-phosphate <=> 6,7-Dimethyl-8-(D-ribityl)lumazine + 2 H2O + Orthophosphate (R04457, EC 2.5.1.78). Catalysed by 6,7-dimethyl-8-ribityllumazine synthase: Bandiella_01371.
7. 6,7-Dimethyl-8-(D-ribityl)lumazine => Riboflavin. 2 6,7-Dimethyl-8-(D-ribityl)lumazine <=> Riboflavin + 5-Amino-6-(1-D-ribitylamino)uracil (R00066, EC 2.5.1.9). Catalysed by riboflavin synthase: Bandiella_00675.
8. Riboflavin => FMN. ATP + Riboflavin <=> ADP + FMN (R00549, EC 2.7.1.26). Catalysed by riboflavin kinase / FMN adenylyltransferase: Bandiella_00511.
9. FMN => FAD. ATP + FMN <=> Diphosphate + FAD (R00161, EC 2.7.7.2). Catalysed by riboflavin kinase / FMN adenylyltransferase: Bandiella_00511.

Name of this pathway: Riboflavin metabolism - Candidatus Bandiella euplotis
KEGG pathway bwf00740
Class: Metabolism > Metabolism of cofactors and vitamins
